Organism: Conexibacter woesei DSM 14684. Proteins placed by automatic annotation (unreviewed entries).

Sub-pathway: glycine from L-serine
Step 1 of 1: glycine hydroxymethyltransferase (EC 2.1.2.1). Genes: glyA (Cwoe_4629, D3F947)
  (6R)-5,10-methylene-5,6,7,8-tetrahydrofolate + glycine + H2O = (6S)-5,6,7,8-tetrahydrofolate + L-serine [RHEA:15481]

Pathway: glycine biosynthesis (amino-acid biosynthesis) in Conexibacter woesei DSM 14684.
